Tetrahydrofolate interconversion in Gloeothece citriformis PCC 7424

Class: One-carbon metabolism. Proteins placed by automatic annotation (unreviewed entries).

Member: methylenetetrahydrofolate reductase (NADH) (EC 1.5.1.54); methylenetetrahydrofolate reductase [NAD(P)H] (EC 1.5.1.20). Genes: PCC7424_0350 (B7KBZ5)
  (6S)-5-methyl-5,6,7,8-tetrahydrofolate + NAD(+) = (6R)-5,10-methylene-5,6,7,8-tetrahydrofolate + NADH + H(+) [RHEA:19821]
